One subsystem of EMBL GEMs Enteractinococcus helveticum UASWS1574, a genome-scale metabolic model of Enteractinococcus helveticum UASWS1574: 15 reactions and 15 genes.
The model file names no subsystems; reactions are grouped by the subsystem or pathway that their identifiers have in BiGG, VMH, KEGG or MetaCyc, so a group may be only a fragment of its pathway.

1. Alkaline phosphatase  Dihydroneopterin, EC 3.1.3.1
   2-Amino-4-hydroxy-6-(erythro-1,2,3-trihydroxypropyl)dihydropteridine triphosphate + 3 H2O → Dihydroneopterin + 2 H+ + 3 Phosphate  (cytosol)
   Genes: WP_043057784.1

2. Glycolaldehyde dehydrogenase, EC 1.2.1.21
   Glycolaldehyde + H2O + Nicotinamide adenine dinucleotide → Glycolate + 2 H+ + Nicotinamide adenine dinucleotide - reduced  (cytosol)
   Genes: WP_052500011.1 or WP_052504720.1 or WP_052505003.1 or WP_082911628.1

3. 2-amino-4-hydroxy-6-hydroxymethyldihydropteridine diphosphokinase
   ATP + 2 Amino 4 hydroxy 6 hydroxymethyl 7 8 dihydropteridine → AMP + H+ + 2 Amino 4 hydroxy 6 hydroxymethyl 7 8 dihydropteridine diphosphate  (cytosol)
   Genes: WP_043058145.1

4. Dihydropteroate synthase, EC 2.5.1.15
   4-Aminobenzoate + 2 Amino 4 hydroxy 6 hydroxymethyl 7 8 dihydropteridine diphosphate → Dihydropteroate + Diphosphate  (cytosol)
   Genes: WP_043058143.1

5. Dihydrofolate reductase
   7,8-Dihydrofolate + Nicotinamide adenine dinucleotide phosphate ⇌ Nicotinamide adenine dinucleotide phosphate - reduced + Folate  (cytosol)

6. Folate reductase, EC 1.5.1.3
   Nicotinamide adenine dinucleotide phosphate - reduced + Folate → 7,8-Dihydrofolate + Nicotinamide adenine dinucleotide phosphate  (cytosol)
   Genes: WP_052505012.1

7. Aminomethyltransferase, EC 2.1.2.10
   5-Formyltetrahydrofolate + H+ → H2O + 5,10-Methenyltetrahydrofolate  (cytosol)
   Genes: WP_043058694.1

8. Methenyltetrahydrofolate cyclohydrolase, EC 3.5.4.9
   H2O + 5,10-Methenyltetrahydrofolate ⇌ 10-Formyltetrahydrofolate + H+  (cytosol)
   Genes: WP_043055364.1 or WP_043057539.1

9. Formyltetrahydrofolate deformylase, EC 3.5.1.10
   10-Formyltetrahydrofolate + H2O → Formate + H+ + 5,6,7,8-Tetrahydrofolate  (cytosol)
   Genes: WP_043057479.1 or WP_082911533.1

10. Formate-tetrahydrofolate ligase, EC 6.3.4.3
   ATP + Formate + 5,6,7,8-Tetrahydrofolate → 10-Formyltetrahydrofolate + ADP + Phosphate  (cytosol)
   Genes: WP_043055364.1

11. Glycine Cleavage System, EC 2.1.2.10
   Glycine + Nicotinamide adenine dinucleotide + 5,6,7,8-Tetrahydrofolate → CO2 + 5,10-Methylenetetrahydrofolate + Nicotinamide adenine dinucleotide - reduced + Ammonium  (cytosol)
   Genes: WP_043058693.1

12. Methylenetetrahydrofolate dehydrogenase (NADP), EC 1.5.1.5
   5,10-Methylenetetrahydrofolate + Nicotinamide adenine dinucleotide phosphate ⇌ 5,10-Methenyltetrahydrofolate + Nicotinamide adenine dinucleotide phosphate - reduced  (cytosol)
   Genes: WP_043057539.1

13. Tetrahydrofolate aminomethyltransferase, EC 2.1.2.10
   H2O + 5,10-Methenyltetrahydrofolate → 5-Formyltetrahydrofolate + H+  (cytosol)

14. 5 formethyltetrahydrofolate cyclo ligase, EC 6.3.3.2
   5-Formyltetrahydrofolate + ATP → ADP + 5,10-Methenyltetrahydrofolate + Phosphate  (cytosol)
   Genes: WP_082911790.1

15. Methylenetetrahydrofolate dehydrogenase  NAD, EC 1.5.1.15
   5,10-Methylenetetrahydrofolate + Nicotinamide adenine dinucleotide → 5,10-Methenyltetrahydrofolate + Nicotinamide adenine dinucleotide - reduced  (cytosol)
   Genes: WP_043057539.1

Subsystem: Folate Metabolism